One subsystem of ecModel_batch_improved (Yeast-Species-GEMs, ec_Naumovozyma_castellii_GEM), a genome-scale metabolic model of Naumovozyma castellii: 973 reactions and 40 genes (part 6 of 8).

reaction | equation | compartment | EC | gene rule | PMID
MLCL (2-16:1, 3-16:0, 4-18:1):PC (1-18:0, 2-16:1) acyltransferase, mitochondrial membrane | monolysocardiolipin (2-16:1, 3-16:0, 4-18:1) + phosphatidylcholine (1-18:0, 2-16:1) -> cardiolipin (1-16:1, 2-16:1, 3-16:0, 4-18:1) + 1-acylglycerophosphocholine (18:0) | mitochondrial membrane | 2.3.1.23 | G0VH57_NAUCC | -
MLCL (2-16:1, 3-16:0, 4-18:1):PC (1-18:0, 2-16:1) acyltransferase, mitochondrial membrane (reversible) | cardiolipin (1-16:1, 2-16:1, 3-16:0, 4-18:1) + 1-acylglycerophosphocholine (18:0) -> monolysocardiolipin (2-16:1, 3-16:0, 4-18:1) + phosphatidylcholine (1-18:0, 2-16:1) | mitochondrial membrane | 2.3.1.23 | G0VH57_NAUCC | -
MLCL (2-16:1, 3-16:0, 4-18:1):PC (1-18:1, 2-16:1) acyltransferase, mitochondrial membrane | monolysocardiolipin (2-16:1, 3-16:0, 4-18:1) + phosphatidylcholine (1-18:1, 2-16:1) -> cardiolipin (1-16:1, 2-16:1, 3-16:0, 4-18:1) + 1-acylglycerophosphocholine (18:1) | mitochondrial membrane | 2.3.1.23 | G0VH57_NAUCC | -
MLCL (2-16:1, 3-16:0, 4-18:1):PC (1-18:1, 2-16:1) acyltransferase, mitochondrial membrane (reversible) | cardiolipin (1-16:1, 2-16:1, 3-16:0, 4-18:1) + 1-acylglycerophosphocholine (18:1) -> monolysocardiolipin (2-16:1, 3-16:0, 4-18:1) + phosphatidylcholine (1-18:1, 2-16:1) | mitochondrial membrane | 2.3.1.23 | G0VH57_NAUCC | -
MLCL (2-16:1, 3-16:0, 4-18:1):PC (1-16:0, 2-18:1) acyltransferase, mitochondrial membrane | monolysocardiolipin (2-16:1, 3-16:0, 4-18:1) + phosphatidylcholine (1-16:0, 2-18:1) -> cardiolipin (1-18:1, 2-16:1, 3-16:0, 4-18:1) + 1-acylglycerophosphocholine (16:0) | mitochondrial membrane | 2.3.1.23 | G0VH57_NAUCC | -
MLCL (2-16:1, 3-16:0, 4-18:1):PC (1-16:1, 2-18:1) acyltransferase, mitochondrial membrane (reversible) | cardiolipin (1-18:1, 2-16:1, 3-16:0, 4-18:1) + 1-acylglycerophosphocholine (16:1) -> monolysocardiolipin (2-16:1, 3-16:0, 4-18:1) + phosphatidylcholine (1-16:1, 2-18:1) | mitochondrial membrane | 2.3.1.23 | G0VH57_NAUCC | -
MLCL (2-16:1, 3-16:0, 4-18:1):PC (1-16:1, 2-18:1) acyltransferase, mitochondrial membrane | monolysocardiolipin (2-16:1, 3-16:0, 4-18:1) + phosphatidylcholine (1-16:1, 2-18:1) -> cardiolipin (1-18:1, 2-16:1, 3-16:0, 4-18:1) + 1-acylglycerophosphocholine (16:1) | mitochondrial membrane | 2.3.1.23 | G0VH57_NAUCC | -
MLCL (2-16:1, 3-16:0, 4-18:1):PC (1-18:0, 2-18:1) acyltransferase, mitochondrial membrane (reversible) | cardiolipin (1-18:1, 2-16:1, 3-16:0, 4-18:1) + 1-acylglycerophosphocholine (18:0) -> monolysocardiolipin (2-16:1, 3-16:0, 4-18:1) + phosphatidylcholine (1-18:0, 2-18:1) | mitochondrial membrane | 2.3.1.23 | G0VH57_NAUCC | -
MLCL (2-18:1, 3-16:0, 4-16:1):PC (1-18:0, 2-18:1) acyltransferase, mitochondrial membrane | monolysocardiolipin (2-18:1, 3-16:0, 4-16:1) + phosphatidylcholine (1-18:0, 2-18:1) -> 1-acylglycerophosphocholine (18:0) + cardiolipin (1-18:1, 2-18:1, 3-16:0, 4-16:1) | mitochondrial membrane | 2.3.1.23 | G0VH57_NAUCC | -
MLCL (2-18:1, 3-16:0, 4-16:1):PC (1-18:0, 2-16:1) acyltransferase, mitochondrial membrane (reversible) | cardiolipin (1-16:1, 2-18:1, 3-16:0, 4-16:1) + 1-acylglycerophosphocholine (18:0) -> monolysocardiolipin (2-18:1, 3-16:0, 4-16:1) + phosphatidylcholine (1-18:0, 2-16:1) | mitochondrial membrane | 2.3.1.23 | G0VH57_NAUCC | -
MLCL (2-18:1, 3-16:0, 4-16:1):PC (1-16:0, 2-16:1) acyltransferase, mitochondrial membrane | monolysocardiolipin (2-18:1, 3-16:0, 4-16:1) + phosphatidylcholine (1-16:0, 2-16:1) -> cardiolipin (1-16:1, 2-18:1, 3-16:0, 4-16:1) + 1-acylglycerophosphocholine (16:0) | mitochondrial membrane | 2.3.1.23 | G0VH57_NAUCC | -
CL (1-16:1, 2-18:1, 3-16:0, 4-16:1) phospholipase (3-position), mitochondrial membrane | H2O + cardiolipin (1-16:1, 2-18:1, 3-16:0, 4-16:1) -> H+ + palmitate + monolysocardiolipin (1-16:1, 2-18:1, 4-16:1) | mitochondrial membrane | 3.5.1.- | G0VF91_NAUCC | -
MLCL (1-16:1, 2-18:1, 4-16:1):PC (1-16:0, 2-16:1) acyltransferase, mitochondrial membrane | monolysocardiolipin (1-16:1, 2-18:1, 4-16:1) + phosphatidylcholine (1-16:0, 2-16:1) -> cardiolipin (1-16:1, 2-18:1, 3-16:1, 4-16:1) + 1-acylglycerophosphocholine (16:0) | mitochondrial membrane | 2.3.1.23 | G0VH57_NAUCC | -
MLCL (2-18:1, 3-16:1, 4-16:1):PC (1-16:0, 2-16:1) acyltransferase, mitochondrial membrane (reversible) | cardiolipin (1-16:1, 2-18:1, 3-16:1, 4-16:1) + 1-acylglycerophosphocholine (16:0) -> monolysocardiolipin (2-18:1, 3-16:1, 4-16:1) + phosphatidylcholine (1-16:0, 2-16:1) | mitochondrial membrane | 2.3.1.23 | G0VH57_NAUCC | -
MLCL (2-18:1, 3-16:1, 4-16:1):PC (1-16:0, 2-16:1) acyltransferase, mitochondrial membrane | monolysocardiolipin (2-18:1, 3-16:1, 4-16:1) + phosphatidylcholine (1-16:0, 2-16:1) -> cardiolipin (1-16:1, 2-18:1, 3-16:1, 4-16:1) + 1-acylglycerophosphocholine (16:0) | mitochondrial membrane | 2.3.1.23 | G0VH57_NAUCC | -
MLCL (2-18:1, 3-16:1, 4-16:1):PC (1-16:1, 2-16:1) acyltransferase, mitochondrial membrane (reversible) | cardiolipin (1-16:1, 2-18:1, 3-16:1, 4-16:1) + 1-acylglycerophosphocholine (16:1) -> monolysocardiolipin (2-18:1, 3-16:1, 4-16:1) + phosphatidylcholine (1-16:1, 2-16:1) | mitochondrial membrane | 2.3.1.23 | G0VH57_NAUCC | -
MLCL (2-18:1, 3-16:1, 4-16:1):PC (1-16:1, 2-16:1) acyltransferase, mitochondrial membrane | monolysocardiolipin (2-18:1, 3-16:1, 4-16:1) + phosphatidylcholine (1-16:1, 2-16:1) -> cardiolipin (1-16:1, 2-18:1, 3-16:1, 4-16:1) + 1-acylglycerophosphocholine (16:1) | mitochondrial membrane | 2.3.1.23 | G0VH57_NAUCC | -
MLCL (2-18:1, 3-16:1, 4-16:1):PC (1-18:0, 2-16:1) acyltransferase, mitochondrial membrane (reversible) | cardiolipin (1-16:1, 2-18:1, 3-16:1, 4-16:1) + 1-acylglycerophosphocholine (18:0) -> monolysocardiolipin (2-18:1, 3-16:1, 4-16:1) + phosphatidylcholine (1-18:0, 2-16:1) | mitochondrial membrane | 2.3.1.23 | G0VH57_NAUCC | -
MLCL (2-18:1, 3-16:1, 4-16:1):PC (1-18:0, 2-16:1) acyltransferase, mitochondrial membrane | monolysocardiolipin (2-18:1, 3-16:1, 4-16:1) + phosphatidylcholine (1-18:0, 2-16:1) -> cardiolipin (1-16:1, 2-18:1, 3-16:1, 4-16:1) + 1-acylglycerophosphocholine (18:0) | mitochondrial membrane | 2.3.1.23 | G0VH57_NAUCC | -
MLCL (2-18:1, 3-16:1, 4-16:1):PC (1-18:1, 2-16:1) acyltransferase, mitochondrial membrane (reversible) | cardiolipin (1-16:1, 2-18:1, 3-16:1, 4-16:1) + 1-acylglycerophosphocholine (18:1) -> monolysocardiolipin (2-18:1, 3-16:1, 4-16:1) + phosphatidylcholine (1-18:1, 2-16:1) | mitochondrial membrane | 2.3.1.23 | G0VH57_NAUCC | -
MLCL (2-18:1, 3-16:1, 4-16:1):PC (1-18:1, 2-16:1) acyltransferase, mitochondrial membrane | monolysocardiolipin (2-18:1, 3-16:1, 4-16:1) + phosphatidylcholine (1-18:1, 2-16:1) -> cardiolipin (1-16:1, 2-18:1, 3-16:1, 4-16:1) + 1-acylglycerophosphocholine (18:1) | mitochondrial membrane | 2.3.1.23 | G0VH57_NAUCC | -
MLCL (1-16:1, 2-18:1, 4-16:1):PC (1-16:0, 2-16:1) acyltransferase, mitochondrial membrane (reversible) | cardiolipin (1-16:1, 2-18:1, 3-16:1, 4-16:1) + 1-acylglycerophosphocholine (16:0) -> monolysocardiolipin (1-16:1, 2-18:1, 4-16:1) + phosphatidylcholine (1-16:0, 2-16:1) | mitochondrial membrane | 2.3.1.23 | G0VH57_NAUCC | -
MLCL (1-16:1, 2-18:1, 4-16:1):PC (1-16:1, 2-16:1) acyltransferase, mitochondrial membrane | monolysocardiolipin (1-16:1, 2-18:1, 4-16:1) + phosphatidylcholine (1-16:1, 2-16:1) -> cardiolipin (1-16:1, 2-18:1, 3-16:1, 4-16:1) + 1-acylglycerophosphocholine (16:1) | mitochondrial membrane | 2.3.1.23 | G0VH57_NAUCC | -
MLCL (1-16:1, 2-18:1, 4-16:1):PC (1-16:1, 2-16:1) acyltransferase, mitochondrial membrane (reversible) | cardiolipin (1-16:1, 2-18:1, 3-16:1, 4-16:1) + 1-acylglycerophosphocholine (16:1) -> monolysocardiolipin (1-16:1, 2-18:1, 4-16:1) + phosphatidylcholine (1-16:1, 2-16:1) | mitochondrial membrane | 2.3.1.23 | G0VH57_NAUCC | -
MLCL (1-16:1, 2-18:1, 4-16:1):PC (1-18:0, 2-16:1) acyltransferase, mitochondrial membrane | monolysocardiolipin (1-16:1, 2-18:1, 4-16:1) + phosphatidylcholine (1-18:0, 2-16:1) -> cardiolipin (1-16:1, 2-18:1, 3-16:1, 4-16:1) + 1-acylglycerophosphocholine (18:0) | mitochondrial membrane | 2.3.1.23 | G0VH57_NAUCC | -
MLCL (1-16:1, 2-18:1, 4-16:1):PC (1-18:0, 2-16:1) acyltransferase, mitochondrial membrane (reversible) | cardiolipin (1-16:1, 2-18:1, 3-16:1, 4-16:1) + 1-acylglycerophosphocholine (18:0) -> monolysocardiolipin (1-16:1, 2-18:1, 4-16:1) + phosphatidylcholine (1-18:0, 2-16:1) | mitochondrial membrane | 2.3.1.23 | G0VH57_NAUCC | -
MLCL (1-16:1, 2-18:1, 4-16:1):PC (1-18:1, 2-16:1) acyltransferase, mitochondrial membrane | monolysocardiolipin (1-16:1, 2-18:1, 4-16:1) + phosphatidylcholine (1-18:1, 2-16:1) -> cardiolipin (1-16:1, 2-18:1, 3-16:1, 4-16:1) + 1-acylglycerophosphocholine (18:1) | mitochondrial membrane | 2.3.1.23 | G0VH57_NAUCC | -
MLCL (1-16:1, 2-18:1, 4-16:1):PC (1-18:1, 2-16:1) acyltransferase, mitochondrial membrane (reversible) | cardiolipin (1-16:1, 2-18:1, 3-16:1, 4-16:1) + 1-acylglycerophosphocholine (18:1) -> monolysocardiolipin (1-16:1, 2-18:1, 4-16:1) + phosphatidylcholine (1-18:1, 2-16:1) | mitochondrial membrane | 2.3.1.23 | G0VH57_NAUCC | -
MLCL (1-16:1, 2-18:1, 4-16:1):PC (1-16:0, 2-18:1) acyltransferase, mitochondrial membrane | monolysocardiolipin (1-16:1, 2-18:1, 4-16:1) + phosphatidylcholine (1-16:0, 2-18:1) -> cardiolipin (1-16:1, 2-18:1, 3-18:1, 4-16:1) + 1-acylglycerophosphocholine (16:0) | mitochondrial membrane | 2.3.1.23 | G0VH57_NAUCC | -
MLCL (2-18:1, 3-18:1, 4-16:1):PC (1-16:0, 2-16:1) acyltransferase, mitochondrial membrane (reversible) | cardiolipin (1-16:1, 2-18:1, 3-18:1, 4-16:1) + 1-acylglycerophosphocholine (16:0) -> monolysocardiolipin (2-18:1, 3-18:1, 4-16:1) + phosphatidylcholine (1-16:0, 2-16:1) | mitochondrial membrane | 2.3.1.23 | G0VH57_NAUCC | -
MLCL (2-18:1, 3-18:1, 4-16:1):PC (1-16:0, 2-16:1) acyltransferase, mitochondrial membrane | monolysocardiolipin (2-18:1, 3-18:1, 4-16:1) + phosphatidylcholine (1-16:0, 2-16:1) -> cardiolipin (1-16:1, 2-18:1, 3-18:1, 4-16:1) + 1-acylglycerophosphocholine (16:0) | mitochondrial membrane | 2.3.1.23 | G0VH57_NAUCC | -
MLCL (2-18:1, 3-18:1, 4-16:1):PC (1-16:1, 2-16:1) acyltransferase, mitochondrial membrane (reversible) | cardiolipin (1-16:1, 2-18:1, 3-18:1, 4-16:1) + 1-acylglycerophosphocholine (16:1) -> monolysocardiolipin (2-18:1, 3-18:1, 4-16:1) + phosphatidylcholine (1-16:1, 2-16:1) | mitochondrial membrane | 2.3.1.23 | G0VH57_NAUCC | -
MLCL (2-18:1, 3-18:1, 4-16:1):PC (1-16:1, 2-16:1) acyltransferase, mitochondrial membrane | monolysocardiolipin (2-18:1, 3-18:1, 4-16:1) + phosphatidylcholine (1-16:1, 2-16:1) -> cardiolipin (1-16:1, 2-18:1, 3-18:1, 4-16:1) + 1-acylglycerophosphocholine (16:1) | mitochondrial membrane | 2.3.1.23 | G0VH57_NAUCC | -
MLCL (2-18:1, 3-18:1, 4-16:1):PC (1-18:0, 2-16:1) acyltransferase, mitochondrial membrane (reversible) | cardiolipin (1-16:1, 2-18:1, 3-18:1, 4-16:1) + 1-acylglycerophosphocholine (18:0) -> monolysocardiolipin (2-18:1, 3-18:1, 4-16:1) + phosphatidylcholine (1-18:0, 2-16:1) | mitochondrial membrane | 2.3.1.23 | G0VH57_NAUCC | -
MLCL (2-18:1, 3-18:1, 4-16:1):PC (1-18:0, 2-16:1) acyltransferase, mitochondrial membrane | monolysocardiolipin (2-18:1, 3-18:1, 4-16:1) + phosphatidylcholine (1-18:0, 2-16:1) -> cardiolipin (1-16:1, 2-18:1, 3-18:1, 4-16:1) + 1-acylglycerophosphocholine (18:0) | mitochondrial membrane | 2.3.1.23 | G0VH57_NAUCC | -
MLCL (2-18:1, 3-18:1, 4-16:1):PC (1-18:1, 2-16:1) acyltransferase, mitochondrial membrane (reversible) | cardiolipin (1-16:1, 2-18:1, 3-18:1, 4-16:1) + 1-acylglycerophosphocholine (18:1) -> monolysocardiolipin (2-18:1, 3-18:1, 4-16:1) + phosphatidylcholine (1-18:1, 2-16:1) | mitochondrial membrane | 2.3.1.23 | G0VH57_NAUCC | -
MLCL (2-18:1, 3-18:1, 4-16:1):PC (1-18:1, 2-16:1) acyltransferase, mitochondrial membrane | monolysocardiolipin (2-18:1, 3-18:1, 4-16:1) + phosphatidylcholine (1-18:1, 2-16:1) -> cardiolipin (1-16:1, 2-18:1, 3-18:1, 4-16:1) + 1-acylglycerophosphocholine (18:1) | mitochondrial membrane | 2.3.1.23 | G0VH57_NAUCC | -
MLCL (1-16:1, 2-18:1, 4-16:1):PC (1-16:0, 2-18:1) acyltransferase, mitochondrial membrane (reversible) | cardiolipin (1-16:1, 2-18:1, 3-18:1, 4-16:1) + 1-acylglycerophosphocholine (16:0) -> monolysocardiolipin (1-16:1, 2-18:1, 4-16:1) + phosphatidylcholine (1-16:0, 2-18:1) | mitochondrial membrane | 2.3.1.23 | G0VH57_NAUCC | -
MLCL (1-16:1, 2-18:1, 4-16:1):PC (1-16:1, 2-18:1) acyltransferase, mitochondrial membrane | monolysocardiolipin (1-16:1, 2-18:1, 4-16:1) + phosphatidylcholine (1-16:1, 2-18:1) -> cardiolipin (1-16:1, 2-18:1, 3-18:1, 4-16:1) + 1-acylglycerophosphocholine (16:1) | mitochondrial membrane | 2.3.1.23 | G0VH57_NAUCC | -
MLCL (1-16:1, 2-18:1, 4-16:1):PC (1-16:1, 2-18:1) acyltransferase, mitochondrial membrane (reversible) | cardiolipin (1-16:1, 2-18:1, 3-18:1, 4-16:1) + 1-acylglycerophosphocholine (16:1) -> monolysocardiolipin (1-16:1, 2-18:1, 4-16:1) + phosphatidylcholine (1-16:1, 2-18:1) | mitochondrial membrane | 2.3.1.23 | G0VH57_NAUCC | -
MLCL (1-16:1, 2-18:1, 4-16:1):PC (1-18:0, 2-18:1) acyltransferase, mitochondrial membrane | monolysocardiolipin (1-16:1, 2-18:1, 4-16:1) + phosphatidylcholine (1-18:0, 2-18:1) -> cardiolipin (1-16:1, 2-18:1, 3-18:1, 4-16:1) + 1-acylglycerophosphocholine (18:0) | mitochondrial membrane | 2.3.1.23 | G0VH57_NAUCC | -
MLCL (1-16:1, 2-18:1, 4-16:1):PC (1-18:0, 2-18:1) acyltransferase, mitochondrial membrane (reversible) | cardiolipin (1-16:1, 2-18:1, 3-18:1, 4-16:1) + 1-acylglycerophosphocholine (18:0) -> monolysocardiolipin (1-16:1, 2-18:1, 4-16:1) + phosphatidylcholine (1-18:0, 2-18:1) | mitochondrial membrane | 2.3.1.23 | G0VH57_NAUCC | -
MLCL (1-16:1, 2-18:1, 4-16:1):PC (1-18:1, 2-18:1) acyltransferase, mitochondrial membrane | monolysocardiolipin (1-16:1, 2-18:1, 4-16:1) + phosphatidylcholine (1-18:1, 2-18:1) -> cardiolipin (1-16:1, 2-18:1, 3-18:1, 4-16:1) + 1-acylglycerophosphocholine (18:1) | mitochondrial membrane | 2.3.1.23 | G0VH57_NAUCC | -
MLCL (1-16:1, 2-18:1, 4-16:1):PC (1-18:1, 2-18:1) acyltransferase, mitochondrial membrane (reversible) | cardiolipin (1-16:1, 2-18:1, 3-18:1, 4-16:1) + 1-acylglycerophosphocholine (18:1) -> monolysocardiolipin (1-16:1, 2-18:1, 4-16:1) + phosphatidylcholine (1-18:1, 2-18:1) | mitochondrial membrane | 2.3.1.23 | G0VH57_NAUCC | -
MLCL (2-18:1, 3-16:0, 4-16:1):PC (1-18:1, 2-18:1) acyltransferase, mitochondrial membrane | monolysocardiolipin (2-18:1, 3-16:0, 4-16:1) + phosphatidylcholine (1-18:1, 2-18:1) -> 1-acylglycerophosphocholine (18:1) + cardiolipin (1-18:1, 2-18:1, 3-16:0, 4-16:1) | mitochondrial membrane | 2.3.1.23 | G0VH57_NAUCC | -
MLCL (2-16:1, 3-16:0, 4-16:1):PC (1-18:1, 2-18:1) acyltransferase, mitochondrial membrane (reversible) | cardiolipin (1-18:1, 2-16:1, 3-16:0, 4-16:1) + 1-acylglycerophosphocholine (18:1) -> monolysocardiolipin (2-16:1, 3-16:0, 4-16:1) + phosphatidylcholine (1-18:1, 2-18:1) | mitochondrial membrane | 2.3.1.23 | G0VH57_NAUCC | -
MLCL (2-18:1, 3-16:1, 4-16:1):PC (1-18:1, 2-18:1) acyltransferase, mitochondrial membrane | monolysocardiolipin (2-18:1, 3-16:1, 4-16:1) + phosphatidylcholine (1-18:1, 2-18:1) -> 1-acylglycerophosphocholine (18:1) + cardiolipin (1-18:1, 2-18:1, 3-16:1, 4-16:1) | mitochondrial membrane | 2.3.1.23 | G0VH57_NAUCC | -
MLCL (2-16:1, 3-16:0, 4-18:1):PC (1-18:1, 2-18:1) acyltransferase, mitochondrial membrane (reversible) | cardiolipin (1-18:1, 2-16:1, 3-16:0, 4-18:1) + 1-acylglycerophosphocholine (18:1) -> monolysocardiolipin (2-16:1, 3-16:0, 4-18:1) + phosphatidylcholine (1-18:1, 2-18:1) | mitochondrial membrane | 2.3.1.23 | G0VH57_NAUCC | -
MLCL (2-18:1, 3-18:0, 4-16:1):PC (1-18:1, 2-18:1) acyltransferase, mitochondrial membrane | monolysocardiolipin (2-18:1, 3-18:0, 4-16:1) + phosphatidylcholine (1-18:1, 2-18:1) -> 1-acylglycerophosphocholine (18:1) + cardiolipin (1-18:1, 2-18:1, 3-18:0, 4-16:1) | mitochondrial membrane | 2.3.1.23 | G0VH57_NAUCC | -
MLCL (2-18:1, 3-16:0, 4-16:1):PC (1-18:1, 2-16:1) acyltransferase, mitochondrial membrane (reversible) | cardiolipin (1-16:1, 2-18:1, 3-16:0, 4-16:1) + 1-acylglycerophosphocholine (18:1) -> monolysocardiolipin (2-18:1, 3-16:0, 4-16:1) + phosphatidylcholine (1-18:1, 2-16:1) | mitochondrial membrane | 2.3.1.23 | G0VH57_NAUCC | -
MLCL (2-18:1, 3-16:0, 4-16:1):PC (1-16:1, 2-16:1) acyltransferase, mitochondrial membrane | monolysocardiolipin (2-18:1, 3-16:0, 4-16:1) + phosphatidylcholine (1-16:1, 2-16:1) -> cardiolipin (1-16:1, 2-18:1, 3-16:0, 4-16:1) + 1-acylglycerophosphocholine (16:1) | mitochondrial membrane | 2.3.1.23 | G0VH57_NAUCC | -
MLCL (2-18:1, 3-16:0, 4-16:1):PC (1-16:0, 2-16:1) acyltransferase, mitochondrial membrane (reversible) | cardiolipin (1-16:1, 2-18:1, 3-16:0, 4-16:1) + 1-acylglycerophosphocholine (16:0) -> monolysocardiolipin (2-18:1, 3-16:0, 4-16:1) + phosphatidylcholine (1-16:0, 2-16:1) | mitochondrial membrane | 2.3.1.23 | G0VH57_NAUCC | -
MLCL (2-18:1, 3-16:0, 4-16:1):PC (1-18:0, 2-16:1) acyltransferase, mitochondrial membrane | monolysocardiolipin (2-18:1, 3-16:0, 4-16:1) + phosphatidylcholine (1-18:0, 2-16:1) -> cardiolipin (1-16:1, 2-18:1, 3-16:0, 4-16:1) + 1-acylglycerophosphocholine (18:0) | mitochondrial membrane | 2.3.1.23 | G0VH57_NAUCC | -
MLCL (2-18:1, 3-16:0, 4-16:1):PC (1-16:1, 2-16:1) acyltransferase, mitochondrial membrane (reversible) | cardiolipin (1-16:1, 2-18:1, 3-16:0, 4-16:1) + 1-acylglycerophosphocholine (16:1) -> monolysocardiolipin (2-18:1, 3-16:0, 4-16:1) + phosphatidylcholine (1-16:1, 2-16:1) | mitochondrial membrane | 2.3.1.23 | G0VH57_NAUCC | -
MLCL (2-18:1, 3-16:0, 4-16:1):PC (1-18:1, 2-16:1) acyltransferase, mitochondrial membrane | monolysocardiolipin (2-18:1, 3-16:0, 4-16:1) + phosphatidylcholine (1-18:1, 2-16:1) -> cardiolipin (1-16:1, 2-18:1, 3-16:0, 4-16:1) + 1-acylglycerophosphocholine (18:1) | mitochondrial membrane | 2.3.1.23 | G0VH57_NAUCC | -
MLCL (2-18:1, 3-16:0, 4-16:1):PC (1-18:1, 2-18:1) acyltransferase, mitochondrial membrane (reversible) | 1-acylglycerophosphocholine (18:1) + cardiolipin (1-18:1, 2-18:1, 3-16:0, 4-16:1) -> monolysocardiolipin (2-18:1, 3-16:0, 4-16:1) + phosphatidylcholine (1-18:1, 2-18:1) | mitochondrial membrane | 2.3.1.23 | G0VH57_NAUCC | -
MLCL (2-18:1, 3-16:0, 4-16:1):PC (1-16:0, 2-18:1) acyltransferase, mitochondrial membrane | monolysocardiolipin (2-18:1, 3-16:0, 4-16:1) + phosphatidylcholine (1-16:0, 2-18:1) -> 1-acylglycerophosphocholine (16:0) + cardiolipin (1-18:1, 2-18:1, 3-16:0, 4-16:1) | mitochondrial membrane | 2.3.1.23 | G0VH57_NAUCC | -
MLCL (2-18:1, 3-16:0, 4-16:1):PC (1-16:0, 2-18:1) acyltransferase, mitochondrial membrane (reversible) | 1-acylglycerophosphocholine (16:0) + cardiolipin (1-18:1, 2-18:1, 3-16:0, 4-16:1) -> monolysocardiolipin (2-18:1, 3-16:0, 4-16:1) + phosphatidylcholine (1-16:0, 2-18:1) | mitochondrial membrane | 2.3.1.23 | G0VH57_NAUCC | -
MLCL (2-18:1, 3-16:0, 4-16:1):PC (1-16:1, 2-18:1) acyltransferase, mitochondrial membrane | monolysocardiolipin (2-18:1, 3-16:0, 4-16:1) + phosphatidylcholine (1-16:1, 2-18:1) -> 1-acylglycerophosphocholine (16:1) + cardiolipin (1-18:1, 2-18:1, 3-16:0, 4-16:1) | mitochondrial membrane | 2.3.1.23 | G0VH57_NAUCC | -
MLCL (2-18:1, 3-16:0, 4-16:1):PC (1-16:1, 2-18:1) acyltransferase, mitochondrial membrane (reversible) | 1-acylglycerophosphocholine (16:1) + cardiolipin (1-18:1, 2-18:1, 3-16:0, 4-16:1) -> monolysocardiolipin (2-18:1, 3-16:0, 4-16:1) + phosphatidylcholine (1-16:1, 2-18:1) | mitochondrial membrane | 2.3.1.23 | G0VH57_NAUCC | -
MLCL (2-18:1, 3-16:1, 4-16:1):PC (1-16:1, 2-18:1) acyltransferase, mitochondrial membrane | monolysocardiolipin (2-18:1, 3-16:1, 4-16:1) + phosphatidylcholine (1-16:1, 2-18:1) -> 1-acylglycerophosphocholine (16:1) + cardiolipin (1-18:1, 2-18:1, 3-16:1, 4-16:1) | mitochondrial membrane | 2.3.1.23 | G0VH57_NAUCC | -
MLCL (2-18:1, 3-16:1, 4-16:1):PC (1-16:1, 2-18:1) acyltransferase, mitochondrial membrane (reversible) | 1-acylglycerophosphocholine (16:1) + cardiolipin (1-18:1, 2-18:1, 3-16:1, 4-16:1) -> monolysocardiolipin (2-18:1, 3-16:1, 4-16:1) + phosphatidylcholine (1-16:1, 2-18:1) | mitochondrial membrane | 2.3.1.23 | G0VH57_NAUCC | -
MLCL (2-18:1, 3-16:1, 4-16:1):PC (1-16:0, 2-18:1) acyltransferase, mitochondrial membrane | monolysocardiolipin (2-18:1, 3-16:1, 4-16:1) + phosphatidylcholine (1-16:0, 2-18:1) -> 1-acylglycerophosphocholine (16:0) + cardiolipin (1-18:1, 2-18:1, 3-16:1, 4-16:1) | mitochondrial membrane | 2.3.1.23 | G0VH57_NAUCC | -
MLCL (2-18:1, 3-16:1, 4-16:1):PC (1-16:0, 2-18:1) acyltransferase, mitochondrial membrane (reversible) | 1-acylglycerophosphocholine (16:0) + cardiolipin (1-18:1, 2-18:1, 3-16:1, 4-16:1) -> monolysocardiolipin (2-18:1, 3-16:1, 4-16:1) + phosphatidylcholine (1-16:0, 2-18:1) | mitochondrial membrane | 2.3.1.23 | G0VH57_NAUCC | -
MLCL (2-18:1, 3-16:1, 4-16:1):PC (1-18:0, 2-18:1) acyltransferase, mitochondrial membrane | monolysocardiolipin (2-18:1, 3-16:1, 4-16:1) + phosphatidylcholine (1-18:0, 2-18:1) -> 1-acylglycerophosphocholine (18:0) + cardiolipin (1-18:1, 2-18:1, 3-16:1, 4-16:1) | mitochondrial membrane | 2.3.1.23 | G0VH57_NAUCC | -
MLCL (2-18:1, 3-16:0, 4-16:1):PC (1-18:0, 2-18:1) acyltransferase, mitochondrial membrane (reversible) | 1-acylglycerophosphocholine (18:0) + cardiolipin (1-18:1, 2-18:1, 3-16:0, 4-16:1) -> monolysocardiolipin (2-18:1, 3-16:0, 4-16:1) + phosphatidylcholine (1-18:0, 2-18:1) | mitochondrial membrane | 2.3.1.23 | G0VH57_NAUCC | -
MLCL (2-18:1, 3-18:0, 4-16:1):PC (1-18:0, 2-18:1) acyltransferase, mitochondrial membrane | monolysocardiolipin (2-18:1, 3-18:0, 4-16:1) + phosphatidylcholine (1-18:0, 2-18:1) -> 1-acylglycerophosphocholine (18:0) + cardiolipin (1-18:1, 2-18:1, 3-18:0, 4-16:1) | mitochondrial membrane | 2.3.1.23 | G0VH57_NAUCC | -
MLCL (2-18:1, 3-16:1, 4-16:1):PC (1-18:0, 2-18:1) acyltransferase, mitochondrial membrane (reversible) | 1-acylglycerophosphocholine (18:0) + cardiolipin (1-18:1, 2-18:1, 3-16:1, 4-16:1) -> monolysocardiolipin (2-18:1, 3-16:1, 4-16:1) + phosphatidylcholine (1-18:0, 2-18:1) | mitochondrial membrane | 2.3.1.23 | G0VH57_NAUCC | -
MLCL (2-18:1, 3-18:1, 4-16:1):PC (1-18:0, 2-18:1) acyltransferase, mitochondrial membrane | monolysocardiolipin (2-18:1, 3-18:1, 4-16:1) + phosphatidylcholine (1-18:0, 2-18:1) -> 1-acylglycerophosphocholine (18:0) + cardiolipin (1-18:1, 2-18:1, 3-18:1, 4-16:1) | mitochondrial membrane | 2.3.1.23 | G0VH57_NAUCC | -
MLCL (2-18:1, 3-18:0, 4-16:1):PC (1-18:0, 2-16:1) acyltransferase, mitochondrial membrane (reversible) | cardiolipin (1-16:1, 2-18:1, 3-18:0, 4-16:1) + 1-acylglycerophosphocholine (18:0) -> monolysocardiolipin (2-18:1, 3-18:0, 4-16:1) + phosphatidylcholine (1-18:0, 2-16:1) | mitochondrial membrane | 2.3.1.23 | G0VH57_NAUCC | -
MLCL (2-18:1, 3-18:0, 4-16:1):PC (1-16:0, 2-16:1) acyltransferase, mitochondrial membrane | monolysocardiolipin (2-18:1, 3-18:0, 4-16:1) + phosphatidylcholine (1-16:0, 2-16:1) -> cardiolipin (1-16:1, 2-18:1, 3-18:0, 4-16:1) + 1-acylglycerophosphocholine (16:0) | mitochondrial membrane | 2.3.1.23 | G0VH57_NAUCC | -
CL (1-16:1, 2-18:1, 3-18:0, 4-16:1) phospholipase (3-position), mitochondrial membrane | H2O + cardiolipin (1-16:1, 2-18:1, 3-18:0, 4-16:1) -> H+ + stearate + monolysocardiolipin (1-16:1, 2-18:1, 4-16:1) | mitochondrial membrane | 3.5.1.- | G0VF91_NAUCC | -
MLCL (2-18:1, 3-18:0, 4-16:1):PC (1-16:0, 2-16:1) acyltransferase, mitochondrial membrane (reversible) | cardiolipin (1-16:1, 2-18:1, 3-18:0, 4-16:1) + 1-acylglycerophosphocholine (16:0) -> monolysocardiolipin (2-18:1, 3-18:0, 4-16:1) + phosphatidylcholine (1-16:0, 2-16:1) | mitochondrial membrane | 2.3.1.23 | G0VH57_NAUCC | -
MLCL (2-18:1, 3-18:0, 4-16:1):PC (1-16:1, 2-16:1) acyltransferase, mitochondrial membrane | monolysocardiolipin (2-18:1, 3-18:0, 4-16:1) + phosphatidylcholine (1-16:1, 2-16:1) -> cardiolipin (1-16:1, 2-18:1, 3-18:0, 4-16:1) + 1-acylglycerophosphocholine (16:1) | mitochondrial membrane | 2.3.1.23 | G0VH57_NAUCC | -
MLCL (2-18:1, 3-18:0, 4-16:1):PC (1-16:1, 2-16:1) acyltransferase, mitochondrial membrane (reversible) | cardiolipin (1-16:1, 2-18:1, 3-18:0, 4-16:1) + 1-acylglycerophosphocholine (16:1) -> monolysocardiolipin (2-18:1, 3-18:0, 4-16:1) + phosphatidylcholine (1-16:1, 2-16:1) | mitochondrial membrane | 2.3.1.23 | G0VH57_NAUCC | -
MLCL (2-18:1, 3-18:0, 4-16:1):PC (1-18:0, 2-16:1) acyltransferase, mitochondrial membrane | monolysocardiolipin (2-18:1, 3-18:0, 4-16:1) + phosphatidylcholine (1-18:0, 2-16:1) -> cardiolipin (1-16:1, 2-18:1, 3-18:0, 4-16:1) + 1-acylglycerophosphocholine (18:0) | mitochondrial membrane | 2.3.1.23 | G0VH57_NAUCC | -
MLCL (2-18:1, 3-18:0, 4-16:1):PC (1-18:1, 2-16:1) acyltransferase, mitochondrial membrane (reversible) | cardiolipin (1-16:1, 2-18:1, 3-18:0, 4-16:1) + 1-acylglycerophosphocholine (18:1) -> monolysocardiolipin (2-18:1, 3-18:0, 4-16:1) + phosphatidylcholine (1-18:1, 2-16:1) | mitochondrial membrane | 2.3.1.23 | G0VH57_NAUCC | -
MLCL (2-18:1, 3-18:0, 4-16:1):PC (1-18:1, 2-16:1) acyltransferase, mitochondrial membrane | monolysocardiolipin (2-18:1, 3-18:0, 4-16:1) + phosphatidylcholine (1-18:1, 2-16:1) -> cardiolipin (1-16:1, 2-18:1, 3-18:0, 4-16:1) + 1-acylglycerophosphocholine (18:1) | mitochondrial membrane | 2.3.1.23 | G0VH57_NAUCC | -
MLCL (2-18:1, 3-16:1, 4-16:1):PC (1-18:1, 2-18:1) acyltransferase, mitochondrial membrane (reversible) | 1-acylglycerophosphocholine (18:1) + cardiolipin (1-18:1, 2-18:1, 3-16:1, 4-16:1) -> monolysocardiolipin (2-18:1, 3-16:1, 4-16:1) + phosphatidylcholine (1-18:1, 2-18:1) | mitochondrial membrane | 2.3.1.23 | G0VH57_NAUCC | -
MLCL (2-18:1, 3-18:1, 4-16:1):PC (1-18:1, 2-18:1) acyltransferase, mitochondrial membrane | monolysocardiolipin (2-18:1, 3-18:1, 4-16:1) + phosphatidylcholine (1-18:1, 2-18:1) -> 1-acylglycerophosphocholine (18:1) + cardiolipin (1-18:1, 2-18:1, 3-18:1, 4-16:1) | mitochondrial membrane | 2.3.1.23 | G0VH57_NAUCC | -
MLCL (2-18:1, 3-18:0, 4-16:1):PC (1-18:1, 2-18:1) acyltransferase, mitochondrial membrane (reversible) | 1-acylglycerophosphocholine (18:1) + cardiolipin (1-18:1, 2-18:1, 3-18:0, 4-16:1) -> monolysocardiolipin (2-18:1, 3-18:0, 4-16:1) + phosphatidylcholine (1-18:1, 2-18:1) | mitochondrial membrane | 2.3.1.23 | G0VH57_NAUCC | -
MLCL (2-18:1, 3-18:0, 4-16:1):PC (1-16:0, 2-18:1) acyltransferase, mitochondrial membrane | monolysocardiolipin (2-18:1, 3-18:0, 4-16:1) + phosphatidylcholine (1-16:0, 2-18:1) -> 1-acylglycerophosphocholine (16:0) + cardiolipin (1-18:1, 2-18:1, 3-18:0, 4-16:1) | mitochondrial membrane | 2.3.1.23 | G0VH57_NAUCC | -
MLCL (2-18:1, 3-18:0, 4-16:1):PC (1-16:0, 2-18:1) acyltransferase, mitochondrial membrane (reversible) | 1-acylglycerophosphocholine (16:0) + cardiolipin (1-18:1, 2-18:1, 3-18:0, 4-16:1) -> monolysocardiolipin (2-18:1, 3-18:0, 4-16:1) + phosphatidylcholine (1-16:0, 2-18:1) | mitochondrial membrane | 2.3.1.23 | G0VH57_NAUCC | -
MLCL (2-18:1, 3-18:0, 4-16:1):PC (1-16:1, 2-18:1) acyltransferase, mitochondrial membrane | monolysocardiolipin (2-18:1, 3-18:0, 4-16:1) + phosphatidylcholine (1-16:1, 2-18:1) -> 1-acylglycerophosphocholine (16:1) + cardiolipin (1-18:1, 2-18:1, 3-18:0, 4-16:1) | mitochondrial membrane | 2.3.1.23 | G0VH57_NAUCC | -
MLCL (2-18:1, 3-18:0, 4-16:1):PC (1-16:1, 2-18:1) acyltransferase, mitochondrial membrane (reversible) | 1-acylglycerophosphocholine (16:1) + cardiolipin (1-18:1, 2-18:1, 3-18:0, 4-16:1) -> monolysocardiolipin (2-18:1, 3-18:0, 4-16:1) + phosphatidylcholine (1-16:1, 2-18:1) | mitochondrial membrane | 2.3.1.23 | G0VH57_NAUCC | -
MLCL (2-18:1, 3-18:1, 4-16:1):PC (1-16:1, 2-18:1) acyltransferase, mitochondrial membrane | monolysocardiolipin (2-18:1, 3-18:1, 4-16:1) + phosphatidylcholine (1-16:1, 2-18:1) -> 1-acylglycerophosphocholine (16:1) + cardiolipin (1-18:1, 2-18:1, 3-18:1, 4-16:1) | mitochondrial membrane | 2.3.1.23 | G0VH57_NAUCC | -
MLCL (2-18:1, 3-18:1, 4-16:1):PC (1-16:1, 2-18:1) acyltransferase, mitochondrial membrane (reversible) | 1-acylglycerophosphocholine (16:1) + cardiolipin (1-18:1, 2-18:1, 3-18:1, 4-16:1) -> monolysocardiolipin (2-18:1, 3-18:1, 4-16:1) + phosphatidylcholine (1-16:1, 2-18:1) | mitochondrial membrane | 2.3.1.23 | G0VH57_NAUCC | -
MLCL (2-18:1, 3-18:1, 4-16:1):PC (1-16:0, 2-18:1) acyltransferase, mitochondrial membrane | monolysocardiolipin (2-18:1, 3-18:1, 4-16:1) + phosphatidylcholine (1-16:0, 2-18:1) -> 1-acylglycerophosphocholine (16:0) + cardiolipin (1-18:1, 2-18:1, 3-18:1, 4-16:1) | mitochondrial membrane | 2.3.1.23 | G0VH57_NAUCC | -
MLCL (2-18:1, 3-18:1, 4-16:1):PC (1-16:0, 2-18:1) acyltransferase, mitochondrial membrane (reversible) | 1-acylglycerophosphocholine (16:0) + cardiolipin (1-18:1, 2-18:1, 3-18:1, 4-16:1) -> monolysocardiolipin (2-18:1, 3-18:1, 4-16:1) + phosphatidylcholine (1-16:0, 2-18:1) | mitochondrial membrane | 2.3.1.23 | G0VH57_NAUCC | -
MLCL (2-18:1, 3-16:0, 4-18:1):PC (1-16:0, 2-18:1) acyltransferase, mitochondrial membrane | monolysocardiolipin (2-18:1, 3-16:0, 4-18:1) + phosphatidylcholine (1-16:0, 2-18:1) -> 1-acylglycerophosphocholine (16:0) + cardiolipin (1-18:1, 2-18:1, 3-16:0, 4-18:1) | mitochondrial membrane | 2.3.1.23 | G0VH57_NAUCC | -
MLCL (2-18:1, 3-16:0, 4-18:1):PC (1-16:0, 2-16:1) acyltransferase, mitochondrial membrane (reversible) | cardiolipin (1-16:1, 2-18:1, 3-16:0, 4-18:1) + 1-acylglycerophosphocholine (16:0) -> monolysocardiolipin (2-18:1, 3-16:0, 4-18:1) + phosphatidylcholine (1-16:0, 2-16:1) | mitochondrial membrane | 2.3.1.23 | G0VH57_NAUCC | -
MLCL (2-18:1, 3-16:0, 4-18:1):PC (1-16:0, 2-16:1) acyltransferase, mitochondrial membrane | monolysocardiolipin (2-18:1, 3-16:0, 4-18:1) + phosphatidylcholine (1-16:0, 2-16:1) -> cardiolipin (1-16:1, 2-18:1, 3-16:0, 4-18:1) + 1-acylglycerophosphocholine (16:0) | mitochondrial membrane | 2.3.1.23 | G0VH57_NAUCC | -
CL (1-16:1, 2-18:1, 3-16:0, 4-18:1) phospholipase (3-position), mitochondrial membrane | H2O + cardiolipin (1-16:1, 2-18:1, 3-16:0, 4-18:1) -> H+ + palmitate + monolysocardiolipin (1-16:1, 2-18:1, 4-18:1) | mitochondrial membrane | 3.5.1.- | G0VF91_NAUCC | -
MLCL (1-16:1, 2-18:1, 4-18:1):PC (1-16:0, 2-16:1) acyltransferase, mitochondrial membrane | monolysocardiolipin (1-16:1, 2-18:1, 4-18:1) + phosphatidylcholine (1-16:0, 2-16:1) -> cardiolipin (1-16:1, 2-18:1, 3-16:1, 4-18:1) + 1-acylglycerophosphocholine (16:0) | mitochondrial membrane | 2.3.1.23 | G0VH57_NAUCC | -
MLCL (2-18:1, 3-16:1, 4-18:1):PC (1-16:0, 2-16:1) acyltransferase, mitochondrial membrane (reversible) | cardiolipin (1-16:1, 2-18:1, 3-16:1, 4-18:1) + 1-acylglycerophosphocholine (16:0) -> monolysocardiolipin (2-18:1, 3-16:1, 4-18:1) + phosphatidylcholine (1-16:0, 2-16:1) | mitochondrial membrane | 2.3.1.23 | G0VH57_NAUCC | -
MLCL (2-18:1, 3-16:1, 4-18:1):PC (1-16:0, 2-16:1) acyltransferase, mitochondrial membrane | monolysocardiolipin (2-18:1, 3-16:1, 4-18:1) + phosphatidylcholine (1-16:0, 2-16:1) -> cardiolipin (1-16:1, 2-18:1, 3-16:1, 4-18:1) + 1-acylglycerophosphocholine (16:0) | mitochondrial membrane | 2.3.1.23 | G0VH57_NAUCC | -
MLCL (2-18:1, 3-16:1, 4-18:1):PC (1-16:1, 2-16:1) acyltransferase, mitochondrial membrane (reversible) | cardiolipin (1-16:1, 2-18:1, 3-16:1, 4-18:1) + 1-acylglycerophosphocholine (16:1) -> monolysocardiolipin (2-18:1, 3-16:1, 4-18:1) + phosphatidylcholine (1-16:1, 2-16:1) | mitochondrial membrane | 2.3.1.23 | G0VH57_NAUCC | -
MLCL (2-18:1, 3-16:1, 4-18:1):PC (1-16:1, 2-16:1) acyltransferase, mitochondrial membrane | monolysocardiolipin (2-18:1, 3-16:1, 4-18:1) + phosphatidylcholine (1-16:1, 2-16:1) -> cardiolipin (1-16:1, 2-18:1, 3-16:1, 4-18:1) + 1-acylglycerophosphocholine (16:1) | mitochondrial membrane | 2.3.1.23 | G0VH57_NAUCC | -
MLCL (2-18:1, 3-16:1, 4-18:1):PC (1-18:0, 2-16:1) acyltransferase, mitochondrial membrane (reversible) | cardiolipin (1-16:1, 2-18:1, 3-16:1, 4-18:1) + 1-acylglycerophosphocholine (18:0) -> monolysocardiolipin (2-18:1, 3-16:1, 4-18:1) + phosphatidylcholine (1-18:0, 2-16:1) | mitochondrial membrane | 2.3.1.23 | G0VH57_NAUCC | -
MLCL (2-18:1, 3-16:1, 4-18:1):PC (1-18:0, 2-16:1) acyltransferase, mitochondrial membrane | monolysocardiolipin (2-18:1, 3-16:1, 4-18:1) + phosphatidylcholine (1-18:0, 2-16:1) -> cardiolipin (1-16:1, 2-18:1, 3-16:1, 4-18:1) + 1-acylglycerophosphocholine (18:0) | mitochondrial membrane | 2.3.1.23 | G0VH57_NAUCC | -
MLCL (2-18:1, 3-16:1, 4-18:1):PC (1-18:1, 2-16:1) acyltransferase, mitochondrial membrane (reversible) | cardiolipin (1-16:1, 2-18:1, 3-16:1, 4-18:1) + 1-acylglycerophosphocholine (18:1) -> monolysocardiolipin (2-18:1, 3-16:1, 4-18:1) + phosphatidylcholine (1-18:1, 2-16:1) | mitochondrial membrane | 2.3.1.23 | G0VH57_NAUCC | -
MLCL (2-18:1, 3-16:1, 4-18:1):PC (1-18:1, 2-16:1) acyltransferase, mitochondrial membrane | monolysocardiolipin (2-18:1, 3-16:1, 4-18:1) + phosphatidylcholine (1-18:1, 2-16:1) -> cardiolipin (1-16:1, 2-18:1, 3-16:1, 4-18:1) + 1-acylglycerophosphocholine (18:1) | mitochondrial membrane | 2.3.1.23 | G0VH57_NAUCC | -
MLCL (1-16:1, 2-18:1, 4-18:1):PC (1-16:0, 2-16:1) acyltransferase, mitochondrial membrane (reversible) | cardiolipin (1-16:1, 2-18:1, 3-16:1, 4-18:1) + 1-acylglycerophosphocholine (16:0) -> monolysocardiolipin (1-16:1, 2-18:1, 4-18:1) + phosphatidylcholine (1-16:0, 2-16:1) | mitochondrial membrane | 2.3.1.23 | G0VH57_NAUCC | -
MLCL (1-16:1, 2-18:1, 4-18:1):PC (1-16:1, 2-16:1) acyltransferase, mitochondrial membrane | monolysocardiolipin (1-16:1, 2-18:1, 4-18:1) + phosphatidylcholine (1-16:1, 2-16:1) -> cardiolipin (1-16:1, 2-18:1, 3-16:1, 4-18:1) + 1-acylglycerophosphocholine (16:1) | mitochondrial membrane | 2.3.1.23 | G0VH57_NAUCC | -
MLCL (1-16:1, 2-18:1, 4-18:1):PC (1-16:1, 2-16:1) acyltransferase, mitochondrial membrane (reversible) | cardiolipin (1-16:1, 2-18:1, 3-16:1, 4-18:1) + 1-acylglycerophosphocholine (16:1) -> monolysocardiolipin (1-16:1, 2-18:1, 4-18:1) + phosphatidylcholine (1-16:1, 2-16:1) | mitochondrial membrane | 2.3.1.23 | G0VH57_NAUCC | -
MLCL (1-16:1, 2-18:1, 4-18:1):PC (1-18:0, 2-16:1) acyltransferase, mitochondrial membrane | monolysocardiolipin (1-16:1, 2-18:1, 4-18:1) + phosphatidylcholine (1-18:0, 2-16:1) -> cardiolipin (1-16:1, 2-18:1, 3-16:1, 4-18:1) + 1-acylglycerophosphocholine (18:0) | mitochondrial membrane | 2.3.1.23 | G0VH57_NAUCC | -
MLCL (1-16:1, 2-18:1, 4-18:1):PC (1-18:0, 2-16:1) acyltransferase, mitochondrial membrane (reversible) | cardiolipin (1-16:1, 2-18:1, 3-16:1, 4-18:1) + 1-acylglycerophosphocholine (18:0) -> monolysocardiolipin (1-16:1, 2-18:1, 4-18:1) + phosphatidylcholine (1-18:0, 2-16:1) | mitochondrial membrane | 2.3.1.23 | G0VH57_NAUCC | -
MLCL (1-16:1, 2-18:1, 4-18:1):PC (1-18:1, 2-16:1) acyltransferase, mitochondrial membrane | monolysocardiolipin (1-16:1, 2-18:1, 4-18:1) + phosphatidylcholine (1-18:1, 2-16:1) -> cardiolipin (1-16:1, 2-18:1, 3-16:1, 4-18:1) + 1-acylglycerophosphocholine (18:1) | mitochondrial membrane | 2.3.1.23 | G0VH57_NAUCC | -
MLCL (1-16:1, 2-18:1, 4-18:1):PC (1-18:1, 2-16:1) acyltransferase, mitochondrial membrane (reversible) | cardiolipin (1-16:1, 2-18:1, 3-16:1, 4-18:1) + 1-acylglycerophosphocholine (18:1) -> monolysocardiolipin (1-16:1, 2-18:1, 4-18:1) + phosphatidylcholine (1-18:1, 2-16:1) | mitochondrial membrane | 2.3.1.23 | G0VH57_NAUCC | -
MLCL (1-16:1, 2-18:1, 4-18:1):PC (1-16:0, 2-18:1) acyltransferase, mitochondrial membrane | monolysocardiolipin (1-16:1, 2-18:1, 4-18:1) + phosphatidylcholine (1-16:0, 2-18:1) -> 1-acylglycerophosphocholine (16:0) + cardiolipin (1-16:1, 2-18:1, 3-18:1, 4-18:1) | mitochondrial membrane | 2.3.1.23 | G0VH57_NAUCC | -
MLCL (2-18:1, 3-16:0, 4-18:1):PC (1-16:0, 2-18:1) acyltransferase, mitochondrial membrane (reversible) | 1-acylglycerophosphocholine (16:0) + cardiolipin (1-18:1, 2-18:1, 3-16:0, 4-18:1) -> monolysocardiolipin (2-18:1, 3-16:0, 4-18:1) + phosphatidylcholine (1-16:0, 2-18:1) | mitochondrial membrane | 2.3.1.23 | G0VH57_NAUCC | -
MLCL (2-18:1, 3-16:0, 4-18:1):PC (1-16:1, 2-16:1) acyltransferase, mitochondrial membrane | monolysocardiolipin (2-18:1, 3-16:0, 4-18:1) + phosphatidylcholine (1-16:1, 2-16:1) -> cardiolipin (1-16:1, 2-18:1, 3-16:0, 4-18:1) + 1-acylglycerophosphocholine (16:1) | mitochondrial membrane | 2.3.1.23 | G0VH57_NAUCC | -

Subsystem: Glycerophospholipid metabolism